Organism: Populus trichocarpa

Inferred computationally, by protein orthology, from the curated rice pathway; names of forms and residue numbers follow that pathway's proteins.

Steps, following the curated links (steps without a link are placed after those that make their inputs):

Step 1. Carotene 7,8-desaturase
Reaction: O2 + hydrogen donor + neurosporene -> hydrogen acceptor + trans-lycopene + H2O
Takes place in: plastid stroma
Enzyme or catalyst: Homologues of zeta-carotene desaturase (LOC_OS07G10490.1), 9,9'-di-cis-zeta-carotene desaturase activity (EC 1.3.5.6)
Where:
  trans-lycopene = lycopene
  Homologues of zeta-carotene desaturase (LOC_OS07G10490.1) = any of LOC7473341, LOC18098943
Leads to: step 2

Step 2. trans-lycopene->gamma-carotene
Reaction: trans-lycopene -> gamma-carotene
Takes place in: plastid stroma
Enzyme or catalyst: Homologues of lycopene beta cyclase (LOC_OS02G09750.1)
Where:
  Homologues of lycopene beta cyclase (LOC_OS02G09750.1) = any of LOC7496096, LOC7458943
Leads to: step 3

Step 3. gamma-carotene->beta-carotene
Reaction: gamma-carotene -> beta-carotene
Takes place in: plastid stroma
Enzyme or catalyst: Homologues of lycopene beta cyclase (LOC_OS02G09750.1)

Step 4. zeaxanthin+NAD(P)H+H++O2->antheraxanthin+NAD(P)++H2O
Reaction: zeaxanthin + NAD(P)H + O2 + H+ -> antheraxanthin + NAD(P)+ + H2O
Takes place in: plastid stroma
Where:
  NAD(P)H = any of NADH, NADPH
  NAD(P)+ = any of NAD+, NADP+
Leads to: step 5

Step 5. antheraxanthin+NAD(P)H+H++O2->violaxanthin+NAD(P)++H2O
Reaction: antheraxanthin + NAD(P)H + O2 + H+ -> violaxanthin + NAD(P)+ + H2O
Takes place in: plastid stroma
Enzyme or catalyst: Homologues of zeaxanthin epoxidase (LOC_OS04G37619.1), zeaxanthin epoxidase activity (EC 1.14.15.21)
Where:
  violaxanthin = all-trans-violaxanthin
  Homologues of zeaxanthin epoxidase (LOC_OS04G37619.1) = any of LOC7462609, LOC7489733
Leads to: step 6

Step 6. violaxanthin+L-ascorbate->antheraxanthin+L-dehydro-ascorbate+H2O
Reaction: violaxanthin + L-ascorbate -> antheraxanthin + L-dehydro-ascorbate + H2O
Takes place in: plastid stroma
Enzyme or catalyst: LOC7477136 [cytosol], violaxanthin de-epoxidase activity (EC 1.23.5.1)
Leads to: step 5

Step 7. Geranylgeranyl-diphosphate geranylgeranyltransferase
Reaction: 2 geranylgeranyl diphosphate -> prephytoene diphosphate + PPi
Takes place in: plastid stroma
Enzyme or catalyst: LOC18106554, 15-cis-phytoene synthase activity
Where:
  geranylgeranyl diphosphate = 2-trans,6-trans,10-trans-geranylgeranyl diphosphate
  prephytoene diphosphate = (1R,2R,3R)-prephytoene diphosphate
Leads to: step 8

Step 8. prephytoene diphosphate->phytoene+diphosphate
Reaction: prephytoene diphosphate -> phytoene + PPi
Takes place in: plastid stroma
Enzyme or catalyst: LOC18106554, 15-cis-phytoene synthase activity
Where:
  phytoene = all-trans-phytoene

Step 9. delta-carotene->alpha-carotene
Reaction: delta-carotene -> alpha-carotene
Takes place in: plastid stroma
Enzyme or catalyst: Homologues of lycopene beta cyclase (LOC_OS02G09750.1)

Step 10. zeinoxanthin+NADPH+O2->lutein+NADP++H2O
Reaction: zeinoxanthin + O2 + NADPH -> lutein + H2O + NADP+
Takes place in: plastid stroma
Enzyme or catalyst: LOC18100110

Members (9): LOC18098943, LOC18100110, LOC18106554, LOC7458943, LOC7462609, LOC7473341, LOC7477136, LOC7489733, LOC7496096

Pathway: Carotenoid biosynthesis
Plant Reactome R-PTI-1119449; GO: carotenoid biosynthetic process (GO:0016117)

Parent pathway: Secondary metabolism